Organism: Aquilegia oxysepala
Source: MapMan bin assignment (PLAZA 5.0)

Genes assigned to this bin (1):
- Aqoxy7G00462

MapMan bin: Cell cycle organisation > mitosis and meiosis > meiotic recombination > meiotic crossover > class II interference-insensitive crossover pathway > Holliday junction resolvase (GEN1)
Identifier: 13.3.5.5.2.3
Parent bin: Cell cycle organisation > mitosis and meiosis > meiotic recombination > meiotic crossover > class II interference-insensitive crossover pathway
